A KEGG organism pathway
Organism: Megamonas hypermegale (Prokaryotes > Bacteria > other Bacillota > Megamonas)
Derived from the reference map by orthology, which does not show that the pathway is active here.

[Reactions]
  (R)-Methylmalonyl-CoA <=> Succinyl-CoA (R00833, EC 5.4.99.2). Catalysed by methylmalonyl-CoA mutase: MHY_14060, MHY_14070; methylmalonyl-CoA mutase, N-terminal domain: MHY_07480; methylmalonyl-CoA mutase, C-terminal domain: MHY_07470.
  Oxaloacetate + Propanoyl-CoA <=> 2-Methylcitrate. 2-Methylcitrate + CoA <=> Propanoyl-CoA + Oxaloacetate + H2O (R00931, EC 2.3.3.5). Catalysed by 2-methylcitrate synthase: MHY_29130, MHY_29140.
  Enzyme N6-(dihydrolipoyl)lysine => Enzyme N6-(lipoyl)lysine. Enzyme N6-(dihydrolipoyl)lysine + NAD+ <=> Enzyme N6-(lipoyl)lysine + NADH + H+ (R07618, EC 1.8.1.4). Catalysed by dihydrolipoyl dehydrogenase: MHY_28860.
  beta-Alanine <=> 3-Oxopropanoate. beta-Alanine + 2-Oxoglutarate <=> 3-Oxopropanoate + L-Glutamate (R00908, EC 2.6.1.19). Catalysed by 4-aminobutyrate aminotransferase / (S)-3-amino-2-methylpropionate transaminase / 5-aminovalerate transaminase: MHY_09940.
  Acetyl-CoA => Malonyl-CoA. ATP + Acetyl-CoA + HCO3- <=> ADP + Orthophosphate + Malonyl-CoA (R00742, EC 6.4.1.2). Catalysed by acetyl-CoA carboxylase, biotin carboxylase subunit: MHY_06030.
  Malonyl-CoA <=> Acetyl-CoA. Malonyl-CoA + Pyruvate <=> Acetyl-CoA + Oxaloacetate (R00353, EC 2.1.3.1). Catalysed by methylmalonyl-CoA carboxyltransferase 12S subunit: MHY_07420.
  2-Hydroxybutanoic acid <=> 2-Oxobutanoate. 2-Hydroxybutanoic acid + NAD+ <=> 2-Oxobutanoate + NADH + H+ (R01000, EC 1.1.1.27). Catalysed by L-lactate dehydrogenase: MHY_00870, MHY_21420.
  Glycerone phosphate => Methylglyoxal. Glycerone phosphate <=> Methylglyoxal + Orthophosphate (R01016, EC 4.2.3.3). Catalysed by methylglyoxal synthase: MHY_08840.
  Hydroxyacetone => Propane-1,2-diol. Propane-1,2-diol + NAD+ <=> Hydroxyacetone + NADH + H+ (R10717, EC 1.1.1.6). Catalysed by glycerol dehydrogenase: MHY_24600.
  Propane-1,2-diol <=> (S)-Lactaldehyde. Propane-1,2-diol + NAD+ <=> (S)-Lactaldehyde + NADH + H+ (R02257, EC 1.1.1.77). Catalysed by lactaldehyde reductase: MHY_22270.
  (S)-Lactaldehyde <=> Methylglyoxal. (S)-Lactaldehyde + NAD+ <=> Methylglyoxal + NADH + H+ (R10715, EC 1.1.1.6). Catalysed by glycerol dehydrogenase: MHY_24600.

This pathway is Propanoate metabolism - Megamonas hypermegale.
KEGG pathway mhg00640
Class: Metabolism > Carbohydrate metabolism
